One subsystem of 2763666.3 (emmamglass/ProbioticsAndWomensHealth), a genome-scale metabolic model of Zhenhengia yiwuensis: 13 reactions and 15 genes.
The model file names no subsystems; reactions are grouped by the subsystem or pathway that their identifiers have in BiGG, VMH, KEGG or MetaCyc, so a group may be only a fragment of its pathway.
Gene identifiers with a prefix, such as acad:UA74_21000, appear to be sequence matches in KEGG and can belong to other species.

reaction | equation | compartment | EC | gene rule | PMID
CoA:apo-[acyl-carrier-protein] pantetheinephosphotransferase | apo-ACP + CoA <=> Adenosine 3-5-bisphosphate + ACP | cytosol | 2.7.8.-, 2.7.8.7 | acad:UA74_21000 or cle:Clole_3021 or lacy:A4V08_01235 | -
Acetolactate Synthase | 2 Pyruvate + H+ => ALCTT + CO2 | cytosol | 2.2.1.6 | cle:Clole_2847 or tep:TepRe1_2521 or cew:EKH84_17065 or cle:Clole_2858 | -
2,3-Dihydroxy-3-Methylbutanoate:Nadp+ Oxidoreductase (Isomerizing) | NADPH + H+ + ALCTT <=> NADP + 2,3-Dihydroxy-isovalerate | cytosol | 1.1.1.86 | scd:Spica_2676 | -
2,3-Dihydroxy-3-methylbutanoate hydro-lyase | 2,3-Dihydroxy-isovalerate => H2O + 3-Methyl-2-oxobutanoate | cytosol | 4.2.1.9 | cle:Clole_2848 | -
(R)-Pantoate:NADP+ 2-oxidoreductase | Pantoate + NADP <=> 2-Dehydropantoate + NADPH + H+ | cytosol | 1.1.1.169 | sdz:Asd1617_00381 | -
ATP:pantothenate 4'-phosphotransferase | Pantetheine + ATP <=> Phosphopantetheine + ADP + H+ | cytosol | 2.7.1.33, 2.7.1.34 | cle:Clole_3377 | -
Pantetheine-Phosphate Adenylyltransferase | Phosphopantetheine + ATP => Dephospho-CoA + PPi | cytosol | 2.7.7.3 | chy:CHY_1459 | -
Dephospho-Coa Kinase | ATP + Dephospho-CoA => ADP + CoA + H+ | cytosol | 2.7.1.24 | cle:Clole_2064 | -
ATP:pantothenate 4'-phosphotransferase | N-Pantothenoylcysteine + ATP <=> ADP + H+ + (R)-4'-Phosphopantothenoyl-L-cysteine | cytosol | 2.7.1.33 | cle:Clole_3377 | -
N-[(R)-4'-Phosphopantothenoyl]-L-cysteine carboxy-lyase | (R)-4'-Phosphopantothenoyl-L-cysteine + H+ => CO2 + Phosphopantetheine | cytosol | 4.1.1.36 | cew:EKH84_20405 or afg:AFULGI_00018950 | -
ATP:pantothenate 4-phosphotransferase | PAN [extracellular] + H2O [cytosol] + ATP [cytosol] => ADP [cytosol] + Phosphate [cytosol] + H+ [cytosol] + PAN [cytosol] | several | - | - | -
ATP:pantothenate 4'-phosphotransferase | PAN + ATP <=> ADP + H+ + 4-phosphopantothenate | cytosol | 2.7.1.33 | cle:Clole_3377 | -
(R)-4'-Phosphopantothenate:L-Cysteine Ligase | 4-phosphopantothenate + CTP + L-Cysteine => PPi + CMP + 2 H+ + (R)-4'-Phosphopantothenoyl-L-cysteine | cytosol | 6.3.2.5 | cew:EKH84_20405 or afg:AFULGI_00018950 | -

Genes: chy:CHY_1459, acad:UA74_21000, cle:Clole_3021, lacy:A4V08_01235, cle:Clole_2847, tep:TepRe1_2521, cew:EKH84_17065, cle:Clole_2858, cle:Clole_2848, cew:EKH84_20405, afg:AFULGI_00018950, sdz:Asd1617_00381, scd:Spica_2676, cle:Clole_2064, cle:Clole_3377

Subsystem: Pantothenate and CoA biosynthesis